Glycolysis / Gluconeogenesis in Avrilella dinanensis
Subsystem of 2008672.3 (emmamglass/ProbioticsAndWomensHealth), a genome-scale metabolic model of Avrilella dinanensis. It holds 23 reactions and 28 genes.
The model file names no subsystems; reactions are grouped by the subsystem or pathway that their identifiers have in BiGG, VMH, KEGG or MetaCyc, so a group may be only a fragment of its pathway.
Gene identifiers with a prefix, such as fin:KQS_09270, appear to be sequence matches in KEGG and can belong to other species.

1. Phosphoglucomutase, EC 5.4.2.2, 5.4.2.5
   Glucose-1-phosphate <-> D-glucose-6-phosphate  (cytosol)
   Genes: fin:KQS_09270 or sll:SLITO_v1c08020

2. Glucose-6-Phosphate Isomerase, EC 5.1.3.15, 5.3.1.9
   D-glucose-6-phosphate <-> beta-D-Glucose 6-phosphate  (cytosol)
   Genes: pact:CA264_07470

3. Glucose-6-Phosphate Isomerase, EC 5.3.1.9
   beta-D-Glucose 6-phosphate <-> D-fructose-6-phosphate  (cytosol)
   Genes: pact:CA264_07470

4. Enzyme N6-(Dihydrolipoyl)Lysine:Nad+ Oxidoreductase; Dihydrolipoyl Dehydrogenase, EC 1.8.1.4
   Dihydrolipoamide-E + NAD <-> Enzyme N6-(lipoyl)lysine + NADH + H+  (cytosol)
   Genes: falb:HYN59_14410 or fin:KQS_04140

5. ATP:oxaloacetate carboxy-lyase (transphosphorylating), EC 4.1.1.49
   Oxaloacetate + ATP <-> Phosphoenolpyruvate + ADP + CO2  (cytosol)
   Genes: fki:FK004_06765

6. Gtp:Oxaloacetate Carboxy-Lyase (Adding Gtp;Phosphoenolpyruvate-Forming), EC 4.1.1.32
   Oxaloacetate + GTP <-> CO2 + GDP + Phosphoenolpyruvate  (cytosol)
   Genes: tbz:BK011_03200

7. ATP:pyruvate 2-O-phosphotransferase, EC 2.7.1.40
   ADP + Phosphoenolpyruvate + H+ <-> ATP + Pyruvate  (cytosol)
   Genes: fin:KQS_13535

8. pyruvate dehydrogenase E1 component alpha subunit, EC 1.2.4.1, 2.2.1.6, 4.1.1.1
   Pyruvate + TPP + H+ -> 2-Hydroxyethyl-ThPP + CO2  (cytosol)
   Genes: fat:DVK85_01815

9. 2-(alpha-Hydroxyethyl)thiamine diphosphate:lipoamide, EC 1.2.4.1
   Lipoamide + 2-Hydroxyethyl-ThPP <-> TPP + S-Acetyldihydrolipoamide  (cytosol)
   Genes: fat:DVK85_01815

10. DIHYDLIPACETRANS-RXN, EC 2.3.1.12
   Acetyl-CoA + Dihydrolipoamide <-> S-Acetyldihydrolipoamide + CoA  (cytosol)
   Genes: caph:CGC49_10245 or nas:GCU68_13155 or smd:Smed_3037

11. 14-3-2-protein, EC 4.2.1.11
   2-Phospho-D-glycerate <-> H2O + Phosphoenolpyruvate  (cytosol)
   Genes: fki:FK004_08860

12. Itp:Oxaloacetate Carboxy-Lyase (Adding Itp; Phosphoenolpyruvate-Forming), EC 4.1.1.32
   ITP + Oxaloacetate -> IDP + CO2 + Phosphoenolpyruvate  (cytosol)
   Genes: tbz:BK011_03200

13. RXN-6182, EC 5.3.1.9
   6-O-phosphonato-alpha-D-glucopyranose <-> 6-O-phosphonato-beta-D-fructofuranose  (cytosol)
   Genes: pact:CA264_07470

14. D-fructose 1,6-diphosphatase, EC 3.1.3.11
   H2O + 1,6-di-O-phosphonato-beta-D-fructofuranose <-> Phosphate + 6-O-phosphonato-beta-D-fructofuranose  (cytosol)
   Genes: myr:MYRA21_1362

15. 6-phosphofructokinase, EC 2.7.1.11
   ATP + 6-O-phosphonato-beta-D-fructofuranose <-> ADP + H+ + 1,6-di-O-phosphonato-beta-D-fructofuranose  (cytosol)
   Genes: fco:FCOL_06665

16. 1,6-Diphosphofructose aldolase, EC 4.1.2.13
   1,6-di-O-phosphonato-beta-D-fructofuranose <-> Glycerone-phosphate + Glyceraldehyde3-phosphate  (cytosol)
   Genes: fki:FK004_07770

17. Triosephosphate Isomerase, EC 5.3.1.1
   Glyceraldehyde3-phosphate <-> Glycerone-phosphate  (cytosol)
   Genes: peo:AS203_08950 or myr:MYRA21_3778

18. D-glyceraldehyde 3-phosphate:NADP+ oxidoreductase, EC 1.2.1.9
   Glyceraldehyde3-phosphate + H2O + NADP <-> NADPH + 2 H+ + 3-Phosphoglycerate  (cytosol)
   Genes: ttr:Tter_1239

19. 3-PGK, EC 2.7.2.3
   3-Phosphoglycerate + ATP <-> 1,3-Bisphospho-D-glycerate + ADP  (cytosol)
   Genes: fse:DI487_06905

20. 3-phosphoglyceraldehyde dehydrogenase, EC 1.2.1.12, 1.2.1.59
   NAD + Phosphate + Glyceraldehyde3-phosphate <-> NADH + H+ + 1,3-Bisphospho-D-glycerate  (cytosol)
   Genes: fse:DI487_02865 or mod:AS202_10065 or falb:HYN59_10510

21. ALCOHOL-DEHYDROG-RXN, EC 1.1.1.1, 1.1.1.71
   Ethanol + NAD <-> NADH + H+ + Acetaldehyde  (cytosol)
   Genes: bmyo:BG05_2495 or btw:BF38_4662

22. Aldehyde Dehydrogenase, Putative (Aldh), EC 1.2.1.3, 1.2.1.5
   Acetaldehyde + H2O + NAD <-> NADH + Acetate + 2 H+  (cytosol)
   Genes: sld:T261_0279 or falb:HYN59_04140

23. Acetyl-Coa Synthetase, EC 6.2.1.1
   ATP + CoA + Acetate -> PPi + AMP + Acetyl-CoA + H+  (cytosol)
   Genes: fki:FK004_14735

Genes: fse:DI487_06905, fin:KQS_09270, sll:SLITO_v1c08020, ttr:Tter_1239, fki:FK004_14735, falb:HYN59_14410, fin:KQS_04140, fki:FK004_06765, sld:T261_0279, falb:HYN59_04140, fse:DI487_02865, mod:AS202_10065, falb:HYN59_10510, tbz:BK011_03200, caph:CGC49_10245, nas:GCU68_13155, smd:Smed_3037, fki:FK004_07770, pact:CA264_07470, fin:KQS_13535, fki:FK004_08860, fat:DVK85_01815, bmyo:BG05_2495, btw:BF38_4662, myr:MYRA21_1362, fco:FCOL_06665, peo:AS203_08950, myr:MYRA21_3778